Sulfur metabolism in Leifsonia rubra CMS 76R
Subsystem of EMBL GEMs Leifsonia rubra CMS 76R, a genome-scale metabolic model of Leifsonia rubra CMS 76R. It holds 4 reactions and 1 gene.
The model file names no subsystems; reactions are grouped by the subsystem or pathway that their identifiers have in BiGG, VMH, KEGG or MetaCyc, so a group may be only a fragment of its pathway.

- Reduced FMN + O2 + Taurine => Aminoacetaldehyde + FMN + H+ + H2O + Sulfite in the cytosol. FMNH2 dependent monooxygenase, encoded by WP_051377309.1.
- Aminoacetaldehyde + H2O + NAD+ => Glycine + 2 H+ + NADH in the cytosol. Aminoacetaldehyde oxidation, no gene assigned.
- 3 H2O + 3 NADP+ + Methanethiol <=> 4 H+ + Methanesulfonate + 3 NADPH in the cytosol. Metanesulfonate reductase  NADPH2 (EC 1.8.2.2), no gene assigned.
- H2O + 3'-Phosphoadenylyl sulfate => 2 H+ + Adenosine 3',5'-bisphosphate + Sulfate in the cytosol. PAPSSH (EC 3.6.2.2), no gene assigned.